A KEGG organism pathway
Organism: Candidatus Riesia pediculischaeffi (Prokaryotes > Bacteria > Enterobacteria > Riesia)
Derived from the reference map by orthology, which does not show that the pathway is active here.
Only part of this genome's gene assignments is listed here.

[Genes]
secY (AOQ87_00745): preprotein translocase subunit SecY [K03076]
yajC (AOQ87_01865): preprotein translocase subunit YajC [K03210]

This pathway is Bacterial secretion system - Candidatus Riesia pediculischaeffi.
KEGG pathway rped03070
Class: Environmental Information Processing > Membrane transport
